(R)-noradrenaline biosynthesis in Panurus biarmicus

Class: Catecholamine biosynthesis. Proteins placed by automatic annotation (unreviewed entries).

Sub-pathway: (R)-noradrenaline from dopamine
Step 1 of 1: dopamine beta-monooxygenase (EC 1.14.17.1). Genes: Dbh (PANBIA_R02587, A0A7K6MDJ7)
  dopamine + 2 L-ascorbate + O2 = (R)-noradrenaline + 2 monodehydro-L-ascorbate radical + H2O [RHEA:19117]
